Pathway: Taurine and hypotaurine metabolism - Rhizobium tropici
KEGG pathway rtr00430
Organism: Rhizobium tropici (Prokaryotes > Bacteria > Alphaproteobacteria > Rhizobium)
Derived from the reference map by orthology, which does not show that the pathway is active here.
Class: Metabolism > Metabolism of other amino acids

Reactions
Acetyl phosphate <=> Acetate. ATP + Acetate <=> ADP + Acetyl phosphate (R00315, EC 2.7.2.1). Catalysed by acetate kinase: ackA (RTCIAT899_PC08930).
L-Glutamate => 2-Oxoglutarate. L-Glutamate + NAD+ + H2O <=> 2-Oxoglutarate + Ammonia + NADH + H+ (R00243, EC 1.4.1.2). Catalysed by glutamate dehydrogenase: RTCIAT899_CH18660.
Taurine => 5-L-Glutamyl-taurine. (5-L-Glutamyl)-peptide + Taurine <=> Peptide + 5-L-Glutamyl-taurine (R01687, EC 2.3.2.2). Catalysed by gamma-glutamyltranspeptidase / glutathione hydrolase: ggt1 (RTCIAT899_CH14345), ggt2 (RTCIAT899_PC01265), RTCIAT899_PC03070, RTCIAT899_PC06525.
L-Alanine <=> Pyruvate. L-Alanine + NAD+ + H2O <=> Pyruvate + Ammonia + NADH + H+ (R00396, EC 1.4.1.1). Catalysed by alanine dehydrogenase: ald (RTCIAT899_CH07745).

Compounds on the reference map, across all species
Pyruvate; Acetyl-CoA; L-Glutamate; 2-Oxoglutarate; Acetate; L-Alanine; Acetaldehyde; Sulfite; L-Cysteine; Acetyl phosphate; Taurine; L-Cysteate; Hypotaurine; Sulfoacetaldehyde; 3-Sulfino-L-alanine; Cysteamine; Taurocyamine; N-Phosphotaurocyamine; Taurocholate; 2-Hydroxyethanesulfonate; 5-L-Glutamyl-taurine; Aminoacetaldehyde; Sulfoacetate; Sulfoacetyl-CoA

Related pathways
Cysteine and methionine metabolism; Cyanoamino acid metabolism; Glutathione metabolism; Pyruvate metabolism; Sulfur metabolism
